EMBL GEMs Rickettsia japonica YH, a genome-scale metabolic model of Rickettsia japonica YH: subsystems with one or two reactions
The model file names no subsystems; reactions are grouped by the subsystem or pathway that their identifiers have in BiGG, VMH, KEGG or MetaCyc, so a group may be only a fragment of its pathway.

PHAs Metabolism
1. 3 Hydroxyacyl ACPCoA Transacylase (3HAACOAT140)
   (R)-3-Hydroxytetradecanoyl-[acyl-carrier protein] + CoA ⇌ Acyl carrier protein + (R)-3-hydroxytetradecanoyl-coa  (cytosol)
2. 3R  3 Hydroxyacyl CoANADP oxidoreductase (RHACOAR140), EC 1.1.1.36
   3-Oxotetradecanoyl-CoA + H+ + NADPH ⇌ NADP+ + (R)-3-hydroxytetradecanoyl-coa  (cytosol)

Aromatic Compounds Degradation, B Ketoadipate pathway
1. 3-oxoadipate CoA-transferase (3OADPCOAT), EC 2.8.3.6
   Succinyl-CoA + 3-Oxoadipate → 3-Oxoadipyl-CoA + Succinate  (cytosol)

Benzoate degradation
1. 3-oxoadipyl-CoA thiolase (3OXCOAT), EC 2.3.1.174
   CoA + 3-Oxoadipyl-CoA → Acetyl-CoA + Succinyl-CoA  (cytosol)
   Genes: RJP_RS05825 [WP_014014737_1]

Aminosugars metabolism
1. Phosphoacetylglucosamine mutase (ACGAMPM), EC 5.4.2.3
   N-Acetyl-D-glucosamine 6-phosphate ⇌ N-Acetyl-D-glucosamine 1-phosphate  (cytosol)

Vitamins & Cofactor Biosynthesis
1. [acyl-carrier-protein] phosphodiesterase (ACPpds), EC 3.1.4.14
   Acyl carrier protein + H2O → Apoprotein + H+ + Pantetheine 4'-phosphate  (cytosol)

Nucleotides
1. Adenylate kinase (d form) (ADKd)
   DAMP + DATP ⇌ 2 DADP  (cytosol)
   Genes: RJP_RS05125 [WP_014120988_1]

TCA cycle
1. Pyruvate dehydrogenase (dihydrolipoamide dehydrogenase) reversible (PDHcr), EC 1.8.1.4
   NAD+ + Dihydrolipoamide → H+ + NADH + Lipoamide  (cytosol)
   Genes: lpdA [WP_014120849_1]
2. Oxoglutarate dehydrogenase (lipoamide) (AKGDa), EC 1.2.4.2
   2-Oxoglutarate + H+ + Lipoamide ⇌ CO2 + S Succinyldihydrolipoamide  (cytosol)
   Genes: RJP_RS01250 [WP_014120561_1]

Alanine and Aspartate Metabolism
1. Alanine racemase (ALAR), EC 5.1.1.1
   L-Alanine ⇌ D-Alanine  (cytosol)
   Genes: RJP_RS00720 [WP_014120503_1]
2. Aspartate transaminase (ASPTA), EC 2.6.1.1
   2-Oxoglutarate + L-Aspartate ⇌ L-Glutamate + Oxaloacetate  (cytosol)
   Genes: RJP_RS00675 [WP_014120499_1]

ATP-driven transport
1. L-arginine transport via ABC system (ARGabc), EC 3.6.3.21
   ATP [cytosol] + H2O [cytosol] + L-Arginine [extracellular space] → ADP [cytosol] + L-Arginine [cytosol] + H+ [cytosol] + Phosphate [cytosol]
   Genes: RJP_RS00935 [WP_014120526_1] and RJP_RS01045 [WP_014120541_1] and RJP_RS06835 [WP_014121170_1]

Aromatic Compound degradation
1. Benzoylsuccinyl-CoA thiolase (BSCT)
   CoA + 4 H+ + O-Succinylbenzoyl-CoA ⇌ Succinyl-CoA + Benzoyl-CoA  (cytosol)
2. Succinyl:benzoate CoA transferase (SUCBZT1)
   4 H+ + Succinyl-CoA + Benzoate ⇌ Succinate + Benzoyl-CoA  (cytosol)

Secondary transporters
1. Chorismate transport inout via proton symport (CHORt2)
   H+ [extracellular space] + Chorismate [extracellular space] ⇌ Chorismate [cytosol] + H+ [cytosol]

Vitamins and Cofactor Biosynthesis
1. Oxygen Independent coproporphyrinogen-III oxidase (CPPPGOAN2)
   2 S-Adenosyl-L-methionine + Coproporphyrinogen III + 2 NADPH + 2 Ferredoxin (oxidized form 4:2) → 2 CO2 + 2 5'-Deoxyadenosine + 2 H+ + 2 L-Methionine + 2 NADP+ + Protoporphyrinogen IX + 2 Ferredoxin (reduced form 4:2)  (cytosol)
   Genes: hemW [WP_014120557_1]
2. 2C-methyl-D-erythritol 2,4 cyclodiphosphate dehydratase (MECDPDH4)
   2-C-methyl-D-erythritol 2,4-cyclodiphosphate + H+ + Ferredoxin (reduced form 4:2) → 1-hydroxy-2-methyl-2-(E)-butenyl 4-diphosphate + H2O + Ferredoxin (oxidized form 4:2)  (cytosol)

Purine and Pyrimidine Biosynthesis
1. CTP synthase (glutamine) (CTPS2), EC 6.3.4.2
   ATP + L-Glutamine + H2O + UTP → ADP + CTP + L-Glutamate + 2 H+ + Phosphate  (cytosol)
   Genes: RJP_RS02790 [WP_014120730_1]
2. Guanylate kinase  GMPdATP (GK2), EC 2.7.4.8
   DATP + GMP ⇌ DADP + GDP  (cytosol)
   Genes: gmk [WP_014014781_1]

Methionine Metabolism
1. Methionine adenosyltransferase (METAT), EC 2.5.1.6
   ATP + H2O + L-Methionine → S-Adenosyl-L-methionine + Phosphate + Diphosphate  (cytosol)
2. Cytosine 5 methyltransferase (CYTOM), EC 2.1.1.37
   S-Adenosyl-L-methionine + Cytosine ⇌ S-Adenosyl-L-homocysteine + H+ + 5-Methylcytosine  (cytosol)
   Genes: WP_081497873.1

Purine metabolism
1. Deoxyguanosine kinase (DGNSK), EC 2.7.1.113, 2.7.1.145, 2.7.1.74
   ATP + Deoxyguanosine → ADP + DGMP + H+  (cytosol)

Lysine biosynthesis
1. Dihydrodipicolinate reductase (NADH) reversible (DHDPRx_r), EC 1.3.1.26
   2,3-Dihydrodipicolinate + H+ + NADH ⇌ NAD+ + 2,3,4,5-Tetrahydrodipicolinate  (cytosol)
   Genes: dapB [WP_012150406_1]

Folate biosynthesis
1. Dihydroneopterin aldolase (DHNPA_1)
   Dihydroneopterin → Glycolaldehyde + 2 Amino 4 hydroxy 6 hydroxymethyl 7 8 dihydropteridine  (cytosol)
   Genes: WP_081497955.1
2. PABB, EC 2.6.1.85
   Chorismate + Ammonium → 4-amino-4-deoxychorismate + H2O  (cytosol)

Galactose metabolism
1. Beta-glucuronidase (tryptophanyl) (GLCAASE3)
   H2O + Tryptophanyl-beta-D-glucuronide → D-Glucuronate + H+ + L-Tryptophan  (cytosol)
2. Glucuronosyltransferase (tryptophanyl) (GLCURT)
   L-Tryptophan + UDP-D-glucuronate ⇌ UDP + Tryptophanyl-beta-D-glucuronide  (cytosol)

Glutamate metabolism
1. Glutamine synthetase (GLNS), EC 6.3.1.2
   ATP + L-Glutamate + Ammonium → ADP + L-Glutamine + H+ + Phosphate  (cytosol)
   Genes: RJP_RS03530 [WP_014120820_1]
2. Glutamate dehydrogenase  NAD (GLUDxi), EC 1.4.1.4
   L-Glutamate + H2O + NAD+ → 2-Oxoglutarate + H+ + NADH + Ammonium  (cytosol)
   Genes: RJP_RS06005 [WP_014121079_1]

DGLU transport
1. D glutamate transport in via proton symport (GLU_Dt2)
   H+ [extracellular space] + D-Glutamate [extracellular space] → D-Glutamate [cytosol] + H+ [cytosol]

Glyoxylate and dicarboxylate metabolism
1. Glyoxylate dehydrogenase (GLXO3r), EC 1.2.3.5
   Glyoxylate + H2O + O2 → H+ + Hydrogen peroxide + Oxalate  (cytosol)
   Genes: fni [WP_014120840_1]

Butanoate metabolism
1. HCO3 equilibration reaction (HCO3E), EC 4.2.1.1
   CO2 + H2O ⇌ H+ + Bicarbonate  (cytosol)
   Genes: none (spontaneous)

Citrate cycle (TCA cycle)
1. Isocitrate dehydrogenase (NAD) (ICDHx), EC 1.1.1.41
   Isocitrate + NAD+ ⇌ 2-Oxoglutarate + CO2 + NADH  (cytosol)
   Genes: RJP_RS01890 [WP_014120629_1]

Channel-type facilitator
1. Potassium transport out via proton antiport (Kt3r)
   Potassium [cytosol] + H+ [extracellular space] → H+ [cytosol] + Potassium [extracellular space]
   Genes: RJP_RS02080 [WP_014120648_1]

Carbohydrates and related molecules
1. Methyl cis aconitase (MCA)
   2-Methylcitrate ⇌ Methylisocitrate  (cytosol)

Anaplerotic Reactions
1. Malic enzyme (NADP) (ME2), EC 1.1.1.40
   L-Malate + NADP+ → CO2 + NADPH + Pyruvate  (cytosol)
   Genes: RJP_RS02720 [WP_014120725_1]
2. Inorganic diphosphatase (PPA), EC 3.6.1.1
   H2O + Diphosphate → H+ + 2 Phosphate  (cytosol)
   Genes: ppa [WP_014120980_1]

Terpenoid backbone biosynthesis
1. 2C-methyl-D-erythritol 2,4 cyclodiphosphate dehydratase (MECDPDH_syn)
   2-C-methyl-D-erythritol 2,4-cyclodiphosphate + NADPH → 1-hydroxy-2-methyl-2-(E)-butenyl 4-diphosphate + H2O + NADP+  (cytosol)

Other
1. Ammomnium proton dissociation (NH3c)
   H+ + Ammonia ⇌ Ammonium  (cytosol)
   Genes: none (spontaneous)

Biomass and maintenance functions
1. Nucleoside-triphosphatase (ATP) (NTP1), EC 3.6.4.9
   ATP + H2O → ADP + H+ + Phosphate  (cytosol)
   Genes: ftsH [WP_014120461_1] or dnaK [WP_014120563_1]
2. ATP maintenance requirement (ATPM), EC 3.6.1.15, 3.6.1.3, 3.6.1.5
   ATP + H2O → ADP + H+ + Phosphate  (cytosol)
   Genes: none (spontaneous)

Nitrite metabolism
1. NTRARz
   Nitrate + Reduced thioredoxin → H2O + Nitrite + Oxidized thioredoxin  (cytosol)
   Genes: RJP_RS02425 [WP_024704503_1]

Central Metabolism
1. 3-oxoacid CoA-transferase (Succinyl-CoA: acetoacetate) (OCOAT1), EC 2.8.3.5
   Acetoacetate + Succinyl-CoA → Acetoacetyl-CoA + Succinate  (cytosol)
   Genes: RJP_RS05010 [WP_014120975_1] or (RJP_RS05005 [WP_014120974_1] and RJP_RS05010 [WP_014120975_1])
2. Pyruvate,phosphate dikinase. (PPDK), EC 2.7.9.1
   ATP + Phosphate + Pyruvate → AMP + H+ + Phosphoenolpyruvate + Diphosphate  (cytosol)
   Genes: ppdK [WP_024704556_1]

Photorespiration/Glyoxylate Degredation
1. Oxalate decarboxylase (OXADC), EC 4.1.1.2
   H+ + Oxalate → CO2 + Formate  (cytosol)

Tyrosine, Tryptophan, and Phenylalanine Metabolism
1. Phenylalanine transaminase (PHETA1), EC 2.6.1.9
   2-Oxoglutarate + L-Phenylalanine ⇌ L-Glutamate + Phenylpyruvate  (cytosol)
   Genes: RJP_RS00675 [WP_014120499_1] or RJP_RS03135 [WP_014120774_1]
2. Tyrosine transaminase (TYRTA), EC 2.6.1.1, 2.6.1.5, 2.6.1.57
   2-Oxoglutarate + L-Tyrosine ⇌ 3-(4-Hydroxyphenyl)pyruvate + L-Glutamate  (cytosol)
   Genes: RJP_RS00675 [WP_014120499_1]

Amino Acid Metabolism
1. Pyridoxal-5-phosphate synthase (PLPS)
   Glyceraldehyde 3-phosphate + L-Glutamine + Alpha-D-Ribose 5-phosphate → L-Glutamate + H+ + 3 H2O + Phosphate + Pyridoxal 5'-phosphate  (cytosol)

Propanoate metabolism
1. Propionyl-CoA carboxylase (PPCOAC), EC 6.4.1.3
   ATP + Bicarbonate + Propanoyl-CoA → ADP + H+ + (S)-Methylmalonyl-CoA + Phosphate  (cytosol)
   Genes: RJP_RS04750 [WP_014120949_1]

Histidine metabolism
1. Phosphoribosylpyrophosphate synthetase (PRPPS), EC 2.7.6.1
   ATP + Alpha-D-Ribose 5-phosphate ⇌ AMP + H+ + 5-Phospho-alpha-D-ribose 1-diphosphate  (cytosol)
   Genes: RJP_RS07370 [WP_024704442_1]

Pentose and glucuronate interconversions
1. RBK Dr (RBK_Dr), EC 2.7.1.16, 2.7.1.47
   ATP + D-Ribulose → ADP + H+ + D-Ribulose 5-phosphate  (cytosol)

Pentose phosphate pathway
1. Ribose-5-phosphate isomerase (RPI), EC 5.3.1.6
   Alpha-D-Ribose 5-phosphate ⇌ D-Ribulose 5-phosphate  (cytosol)
   Genes: rpiB [WP_014014105_1]

Arginine and proline metabolism
1. Succinate-semialdehyde dehydrogenase (NAD) (SSALx), EC 1.2.1.24
   H2O + NAD+ + Succinic semialdehyde → 2 H+ + NADH + Succinate  (cytosol)
   Genes: RJP_RS03275 [WP_014120795_1]
2. Succinate-semialdehyde dehydrogenase (NADP) (SSALy), EC 1.2.1.79
   H2O + NADP+ + Succinic semialdehyde → 2 H+ + NADPH + Succinate  (cytosol)
   Genes: RJP_RS03275 [WP_014120795_1]

Oxidoreduction of electron transfer metabolites
1. Succinyl-coA reductase (NADPH) (SSCOARy), EC 1.2.1.76
   H+ + NADPH + Succinyl-CoA ⇌ CoA + NADP+ + Succinic semialdehyde  (cytosol)
   Genes: RJP_RS03275 [WP_014120795_1]

Cofactor and Prosthetic Group Metabolism
1. Hydrogen peroxide reductase (thioredoxin) (THIORDXi), EC 1.11.1.16
   Hydrogen peroxide + Reduced thioredoxin → 2 H2O + Oxidized thioredoxin  (cytosol)
   Genes: trxA [WP_014013720_1] and bcp [WP_014014707_1]

Glycine, serine, alanine, and threonine metabolism
1. L-allo-Threonine Aldolase (THRA2i), EC 4.1.2.5
   L-Allo-threonine → Acetaldehyde + Glycine  (cytosol)
   Genes: glyA [WP_014121061_1]
2. Threonine aldolase (THRAi), EC 4.1.2.5
   L-Threonine → Acetaldehyde + Glycine  (cytosol)
   Genes: glyA [WP_014121061_1]

Aminosugar metabolism
1. UDP-N-acetyl-D-glucosamine 2-epimerase (Hydrolysis) (UAG2EMA), EC 5.1.3.7
   H2O + UDP-N-acetyl-D-glucosamine → N-Acetyl-D-mannosamine + H+ + UDP  (cytosol)
   Genes: wecB [WP_014120692_1]